Organism: Phyllostachys edulis
Source: MapMan bin assignment (PLAZA 5.0)

Biosynthesis (21):
PH02Gene01559, PH02Gene02171, PH02Gene04167, PH02Gene06696, PH02Gene07581, PH02Gene08292, PH02Gene14862, PH02Gene15183, PH02Gene15184, PH02Gene17442, PH02Gene20218, PH02Gene22291, PH02Gene26121, PH02Gene30643, PH02Gene31442, PH02Gene32841, PH02Gene34331, PH02Gene40492, PH02Gene42507, PH02Gene43244, PH02Gene49504

Perception and signalling (46):
PH02Gene37114, PH02Gene28290, PH02Gene25454, PH02Gene12940, PH02Gene33357, PH02Gene49918, PH02Gene16094, PH02Gene02259, PH02Gene03652, PH02Gene00033, PH02Gene33575, PH02Gene17271, PH02Gene16833, PH02Gene36538, PH02Gene21470, PH02Gene39314, PH02Gene02260, PH02Gene38918, PH02Gene11551, PH02Gene00190, PH02Gene12893, PH02Gene05053, PH02Gene38604, PH02Gene03457, PH02Gene09989,
PH02Gene03532, PH02Gene51508, PH02Gene25100, PH02Gene32888, PH02Gene10191, PH02Gene36902, PH02Gene24567, PH02Gene19017, PH02Gene42310, PH02Gene27029, PH02Gene39925, PH02Gene05886, PH02Gene19218, PH02Gene45311, PH02Gene24399, PH02Gene18708, PH02Gene33463, PH02Gene46817, PH02Gene38403, PH02Gene43026, PH02Gene33954

Conjugation and degradation (6):
PH02Gene01231, PH02Gene03757, PH02Gene19259, PH02Gene22049, PH02Gene23492, PH02Gene27952

Transport (2):
PH02Gene43503, PH02Gene46487

MapMan bin: Phytohormone action > abscisic acid
Identifier: 11.1
Parent bin: Phytohormone action
Child terms with annotated genes: Phytohormone action > abscisic acid > biosynthesis (21); Phytohormone action > abscisic acid > perception and signalling (46); Phytohormone action > abscisic acid > conjugation and degradation (6); Phytohormone action > abscisic acid > transport (2)
